MapMan bin: Cell wall organisation > cutin and suberin > cuticular lipid formation > alkane-forming pathway
Species: Selaginella moellendorffii
Database: MapMan bin assignment (PLAZA 5.0)
Identifier: 21.9.1.7
Parent bin: Cell wall organisation > cutin and suberin > cuticular lipid formation
Child terms with annotated genes: Cell wall organisation > cutin and suberin > cuticular lipid formation > alkane-forming pathway > CER1-CER3 alkane-forming complex (7)

Cell wall organisation > cutin and suberin > cuticular lipid formation > alkane-forming pathway > CER1-CER3 alkane-forming complex (7):
SMO147G0234, SMO356G0324, SMO367G0830, SMO364G0088, SMO119G0525, SMO307G0060, SMO331G0069
